Oxidative phosphorylation - Turicibacter sanguinis
KEGG pathway tsg00190
Organism: Turicibacter sanguinis (Prokaryotes > Bacteria > other Bacillota > Turicibacter)
Derived from the reference map by orthology, which does not show that the pathway is active here.
Class: Metabolism > Energy metabolism

Genes:
  HLK68_01110: FAD-dependent oxidoreductase [K03885; EC 1.6.5.9]
  HLK68_02915: F0F1 ATP synthase subunit alpha [K02111; EC 7.1.2.2, 7.2.2.1]
  atpD (HLK68_02905): F0F1 ATP synthase subunit beta [K02112; EC 7.1.2.2, 7.2.2.1]
  atpG (HLK68_02910): ATP synthase F1 subunit gamma [K02115]
  HLK68_02920: F0F1 ATP synthase subunit delta [K02113]
  atpC (HLK68_02900): ATP synthase F1 subunit epsilon [K02114]
  atpB (HLK68_02935): F0F1 ATP synthase subunit A [K02108]
  atpF (HLK68_02925): F0F1 ATP synthase subunit B [K02109]
  atpE (HLK68_02930): ATP synthase F0 subunit C [K02110]
  HLK68_13670: manganese-dependent inorganic pyrophosphatase [K15986; EC 3.6.1.1]
  ppaX (HLK68_06940): pyrophosphatase PpaX [K06019; EC 3.6.1.1]
  HLK68_02465: RNA degradosome polyphosphate kinase [K00937; EC 2.7.4.1]

Modules complete in this genome:
  F-type ATPase, prokaryotes and chloroplasts (M00157)
